1,4-dihydroxy-2-naphthoate biosynthesis in Vibrio maritimus

Class: Quinol/quinone metabolism. Proteins placed by automatic annotation (unreviewed entries).

Sub-pathway: 1,4-dihydroxy-2-naphthoate from chorismate
Step 2 of 7: 2-succinyl-5-enolpyruvyl-6-hydroxy-3-cyclohexene-1-carboxylic-acid synthase (EC 2.2.1.9). Genes: menD (JCM19240_4083, A0A090T5R2)
  isochorismate + 2-oxoglutarate + H(+) = 5-enolpyruvoyl-6-hydroxy-2-succinyl-cyclohex-3-ene-1-carboxylate + CO2 [RHEA:25593]
Step 3 of 7: 2-succinyl-6-hydroxy-2,4-cyclohexadiene-1-carboxylate synthase (EC 4.2.99.20). Genes: menH (JCM19235_4165, A0A090RWZ8), menH (JCM19240_4084, A0A090T720)
  5-enolpyruvoyl-6-hydroxy-2-succinyl-cyclohex-3-ene-1-carboxylate = (1R,6R)-6-hydroxy-2-succinyl-cyclohexa-2,4-diene-1-carboxylate + pyruvate [RHEA:25597]
Step 4 of 7: o-succinylbenzoate synthase (EC 4.2.1.113). Genes: menC (JCM19235_4168, A0A090RZL4), menC (JCM19240_4086, A0A090T3P5)
  (1R,6R)-6-hydroxy-2-succinyl-cyclohexa-2,4-diene-1-carboxylate = 2-succinylbenzoate + H2O [RHEA:10196]
Step 6 of 7: 1,4-dihydroxy-2-naphthoyl-CoA synthase (EC 4.1.3.36). Genes: menB (JCM19240_4085, A0A090T3K7)
  2-succinylbenzoyl-CoA + H(+) = 1,4-dihydroxy-2-naphthoyl-CoA + H2O [RHEA:26562]
